Organism: Manihot esculenta
Source: MapMan bin assignment (MapMan store resource 540)

Genes assigned to this bin (1):
- LOC110603606 (protein RTF1 homolog)

MapMan bin: RNA biosynthesis > RNA polymerase II-dependent transcription > transcription elongation > PAF1C transcription initiation and elongation complex > component VIP5/RTF1
Identifier: 15.3.5.1.3
Parent bin: RNA biosynthesis > RNA polymerase II-dependent transcription > transcription elongation > PAF1C transcription initiation and elongation complex
